LPS lipid A biosynthesis in Prauserella muralis

Class: Bacterial outer membrane biogenesis. Proteins placed by automatic annotation (unreviewed entries).

Member: glucosamine-1-phosphate N-acetyltransferase (EC 2.3.1.157); UDP-N-acetylglucosamine diphosphorylase (EC 2.7.7.23). Genes: glmU (BAY60_27905, A0A2V4ALV4)
  alpha-D-glucosamine 1-phosphate + acetyl-CoA = N-acetyl-alpha-D-glucosamine 1-phosphate + CoA + H(+) [RHEA:13725]
  N-acetyl-alpha-D-glucosamine 1-phosphate + UTP + H(+) = UDP-N-acetyl-alpha-D-glucosamine + diphosphate [RHEA:13509]
